Photosynthesis > photophosphorylation > photosystem I > PS-I complex > component PsaJ
Medicago truncatula, MapMan bin assignment (PLAZA 5.0)

Identifier: 1.1.4.2.10
Parent bin: Photosynthesis > photophosphorylation > photosystem I > PS-I complex

Genes assigned to this bin (1):
- Medtr8g045210
